3,5-dimethoxytoluene biosynthesis

Organism: Cajanus Cajan
Source: PigeonpeaCyc enzyme list, placed on PMN pathways by enzyme name (computationally predicted pathway/genome database)

Identifier: PWY-7076
Synonyms: DMT biosynthesis
Pathway class: Aromatic Compound Biosynthesis; Aroma Compound Biosynthesis
Expected taxonomic range: Spermatophyta
Expected taxonomic range: Spermatophyta
References: PMID 12123815, 16233496, 12177504, 16361520, 18413608

Summary (from the reference record of this pathway):
Research in floral scent has been intensified over the last few decades indicating its importance for biological (pollination, defense), economical (perfume) and breeding (ornamental plants) purposes. Currently, 1719 volatile compounds involved in emitting floral scent comprising 991 species from 90 families and 38 orders have been listed. Amongst them roses with more than 25.000 cultivars make up an important part and research on scent, color and durability has shed some light on the biosynthesis of the main scents found in roses [PMID 12123815] [PMID 16233496] [PMID 12177504]. Modern roses have been derived from European and Chinese roses, all of them being different in the chemical compounds they emit as scent. Chinese roses produce aromatic compounds such as 3,5-dimethoxytoluene (DMT) (this pathway) and 1,3,5-trimethoxybenzene (TMB) (see 1,3,5-trimethoxybenzene biosynthesis) whereas European roses predominantly emit 2-phenylethanol (see phenylethanol biosynthesis) and monoterpenes. In modern roses as a result of a long and intensive history of breeding, both 1,3,5-trimethoxybenzene and 3,5-dimethoxytoluene occur emanating the typical "tea aroma' scent [PMID 16361520] [PMID 18413608]. A number of O-methyltransferases have been identified which catalyze in vitro the two steps of the DMT pathway. It has been demonstrated that in dependence of the availability of substrates the orcinol O-methyltransferases (OOMT's) carry out steps in both DMT- and 1,3,5-trimethoxybenzene biosynthesis which underlines their enzymatic multifunctionality. Based upon the different catalytic properties of OOMT1 and OOMT2 from Rose x hybrid [PMID 12177504] the sequential methylation of orcinol to 3,5-dimethoxytoluene could be demonstrated. Interestingly, only a single amino acid polymorphism in the phenolic substrate binding site seems to be responsible for the different catalytic efficiency of OMT1 and OMT2 towards their preferred substrates [PMID 18413608]. Other orcinol O-methyltransferases were involved in the formation of 3-methoxy-5-hydroxytoluene (this pathway) as well as in the formation of 3,5-dimethoxyphenol (see 1,3,5-trimethoxybenzene biosynthesis) [PMID 12123815] indicating their possible involvement in both pathways.

Reactions in order:
1. S-adenosyl-L-methionine + orcinol => H+ + 3-methoxy 5 hydroxytoluene + S-adenosyl-L-homocysteine (EC 2.1.1.6; RXN-9017)
   enzyme: orcinol O-methyltransferase, encoded by CAJAN_21878.1, CAJAN_26523.1, CAJAN_26527.1, CAJAN_05414.1, CAJAN_05419.1, CAJAN_13779.1, CAJAN_13780.1, CAJAN_13781.1, CAJAN_45822.1, CAJAN_24747.1, CAJAN_24762.1
2. S-adenosyl-L-methionine + 3-methoxy 5 hydroxytoluene => H+ + 3,5-dimethoxytoluene + S-adenosyl-L-homocysteine (EC 2.1.1.-; RXN-9018)
   enzyme: 3-methoxy-5-hydroxytoluene O-methyltransferase, encoded by CAJAN_21878.1, CAJAN_26523.1, CAJAN_05414.1, CAJAN_05419.1, CAJAN_13779.1, CAJAN_13780.1, CAJAN_13781.1, CAJAN_24747.1, CAJAN_24762.1

Genes (11): CAJAN_21878.1, CAJAN_26523.1, CAJAN_26527.1, CAJAN_05414.1, CAJAN_05419.1, CAJAN_13779.1, CAJAN_13780.1, CAJAN_13781.1, CAJAN_45822.1, CAJAN_24747.1, CAJAN_24762.1
